L-lysine degradation via saccharopine pathway in Pontivivens nitratireducens

Class: Amino-acid degradation. Proteins placed by automatic annotation (unreviewed entries).

Sub-pathway: glutaryl-CoA from L-lysine
Step 6 of 6: dihydrolipoyllysine-residue succinyltransferase (EC 2.3.1.61). Genes: odhB (G8E03_14500, A0A6G7VP91)
  N(6)-[(R)-dihydrolipoyl]-L-lysyl-[protein] + succinyl-CoA = N(6)-[(R)-S(8)-succinyldihydrolipoyl]-L-lysyl-[protein] + CoA [RHEA:15213]
